Folate biosynthesis - Tetraodon nigroviridis (spotted green pufferfish)
KEGG pathway tng00790
Organism: Tetraodon nigroviridis (spotted green pufferfish) (Eukaryotes > Animals > Fishes > other Teleostei)
Derived from the reference map by orthology, which does not show that the pathway is active here.
Only part of this genome's gene assignments is listed here.
Class: Metabolism > Metabolism of cofactors and vitamins

Tetrahydrobiopterin biosynthesis, GTP => BH4 (module M00842, complete in this genome)
1. GTP => Formamidopyrimidine nucleoside triphosphate. GTP + H2O <=> Formamidopyrimidine nucleoside triphosphate (R00428, EC 3.5.4.16). Catalysed by GTP cyclohydrolase IA: GSTEN00005535G001, GSTEN00019319G001, GSTEN00034788G001.
2. Formamidopyrimidine nucleoside triphosphate => 2,5-Diaminopyrimidine nucleoside triphosphate. Formamidopyrimidine nucleoside triphosphate + H2O <=> 2,5-Diaminopyrimidine nucleoside triphosphate + Formate (R05046, EC 3.5.4.16). Catalysed by GTP cyclohydrolase IA: GSTEN00005535G001, GSTEN00019319G001, GSTEN00034788G001.
3. 2,5-Diaminopyrimidine nucleoside triphosphate <=> 2,5-Diamino-6-(5'-triphosphoryl-3',4'-trihydroxy-2'-oxopentyl)-amino-4-oxopyrimidine (R05048, EC 3.5.4.16). Catalysed by GTP cyclohydrolase IA: GSTEN00005535G001, GSTEN00019319G001, GSTEN00034788G001.
4. 2,5-Diamino-6-(5'-triphosphoryl-3',4'-trihydroxy-2'-oxopentyl)-amino-4-oxopyrimidine => 7,8-Dihydroneopterin 3'-triphosphate. 7,8-Dihydroneopterin 3'-triphosphate + H2O <=> 2,5-Diamino-6-(5'-triphosphoryl-3',4'-trihydroxy-2'-oxopentyl)-amino-4-oxopyrimidine (R04639, EC 3.5.4.16). Catalysed by GTP cyclohydrolase IA: GSTEN00005535G001, GSTEN00019319G001, GSTEN00034788G001.
5. 7,8-Dihydroneopterin 3'-triphosphate => 6-Pyruvoyltetrahydropterin. 7,8-Dihydroneopterin 3'-triphosphate <=> 6-Pyruvoyltetrahydropterin + Triphosphate (R04286, EC 4.2.3.12). Catalysed by 6-pyruvoyltetrahydropterin/6-carboxytetrahydropterin synthase: GSTEN00013192G001.
6. 6-Pyruvoyltetrahydropterin => Tetrahydrobiopterin. Tetrahydrobiopterin + 2 NADP+ <=> 6-Pyruvoyltetrahydropterin + 2 NADPH + 2 H+ (R08208, EC 1.1.1.153). Catalysed by sepiapterin reductase: GSTEN00037896G001, GSTEN00037979G001.

Molybdenum cofactor biosynthesis, GTP => molybdenum cofactor (module M00880, complete in this genome)
1. GTP => (8S)-3',8-Cyclo-7,8-dihydroguanosine 5'-triphosphate. GTP + S-Adenosyl-L-methionine + Reduced acceptor <=> (8S)-3',8-Cyclo-7,8-dihydroguanosine 5'-triphosphate + 5'-Deoxyadenosine + L-Methionine + Acceptor (R09394, EC 4.1.99.22). Catalysed by GTP 3',8-cyclase / cyclic pyranopterin monophosphate synthase: GSTEN00016930G001.
2. (8S)-3',8-Cyclo-7,8-dihydroguanosine 5'-triphosphate => Precursor Z. (8S)-3',8-Cyclo-7,8-dihydroguanosine 5'-triphosphate + H2O <=> Precursor Z + Diphosphate (R11372, EC 4.6.1.17). Catalysed by GTP 3',8-cyclase / cyclic pyranopterin monophosphate synthase: GSTEN00016930G001.
3. Precursor Z => Molybdopterin. Precursor Z + 2 Thiocarboxy-[sulfur-carrier protein] <=> Molybdopterin + 2 Sulfur-carrier protein (R09395, EC 2.8.1.12). Catalysed by molybdopterin synthase catalytic subunit: GSTEN00000931G001, GSTEN00003926G001.
4. Molybdopterin => Adenylated molybdopterin. ATP + Molybdopterin <=> Diphosphate + Adenylated molybdopterin (R09726, EC 2.7.7.75). Catalysed by gephyrin: GSTEN00016936G001, GSTEN00023003G001.
5. Adenylated molybdopterin => Molybdoenzyme molybdenum cofactor. Adenylated molybdopterin + Molybdate <=> Molybdoenzyme molybdenum cofactor + AMP + H2O (R09735, EC 2.10.1.1). Catalysed by gephyrin: GSTEN00016936G001, GSTEN00023003G001.

Tetrahydrofolate biosynthesis, GTP => THF (module M00126, partly present)
1. GTP => Formamidopyrimidine nucleoside triphosphate. Reaction R00428 (GSTEN00005535G001, GSTEN00019319G001, GSTEN00034788G001), as in step 1 of module M00842.
2. Formamidopyrimidine nucleoside triphosphate => 2,5-Diaminopyrimidine nucleoside triphosphate. Reaction R05046 (GSTEN00005535G001, GSTEN00019319G001, GSTEN00034788G001), as in step 2 of module M00842.
3. 2,5-Diaminopyrimidine nucleoside triphosphate => 2,5-Diamino-6-(5'-triphosphoryl-3',4'-trihydroxy-2'-oxopentyl)-amino-4-oxopyrimidine. Reaction R05048 (GSTEN00005535G001, GSTEN00019319G001, GSTEN00034788G001), as in step 3 of module M00842.
4. 2,5-Diamino-6-(5'-triphosphoryl-3',4'-trihydroxy-2'-oxopentyl)-amino-4-oxopyrimidine => 7,8-Dihydroneopterin 3'-triphosphate. Reaction R04639 (GSTEN00005535G001, GSTEN00019319G001, GSTEN00034788G001), as in step 4 of module M00842.
5. 7,8-Dihydroneopterin 3'-triphosphate => Dihydroneopterin phosphate. Reaction R04638.
6. Dihydroneopterin phosphate => 7,8-Dihydroneopterin. Reaction R04621.
  Alternative to steps 5-6: 7,8-Dihydroneopterin 3'-triphosphate => 7,8-Dihydroneopterin. 7,8-Dihydroneopterin 3'-triphosphate + 3 H2O <=> 7,8-Dihydroneopterin + 3 Orthophosphate (R04620, EC 3.1.3.1). Catalysed by alkaline phosphatase: GSTEN00022940G001, GSTEN00026721G001.
7. 7,8-Dihydroneopterin => 6-(Hydroxymethyl)-7,8-dihydropterin. Reaction R03504.
8. 6-(Hydroxymethyl)-7,8-dihydropterin => 6-Hydroxymethyl-7,8-dihydropterin diphosphate. Reaction R03503.
9. From the product of step 7: 6-(Hydroxymethyl)-7,8-dihydropterin => Dihydropteroate. Reaction R03066.
10. From the product of step 8: 6-Hydroxymethyl-7,8-dihydropterin diphosphate => Dihydropteroate. Reaction R03067.
11. Dihydropteroate => Dihydrofolate. Reaction R02237.
12. Dihydrofolate <=> Tetrahydrofolate. Tetrahydrofolate + NAD+ <=> Dihydrofolate + NADH + H+ (R00936, EC 1.5.1.3). Catalysed by dihydrofolate reductase: GSTEN00007900G001, GSTEN00015908G001. Alternatively: Tetrahydrofolate + NADP+ <=> Dihydrofolate + NADPH + H+ (R00939, EC 1.5.1.3). Catalysed by dihydrofolate reductase: GSTEN00007900G001, GSTEN00015908G001.

Further reactions
  7,8-Dihydroneopterin 3'-triphosphate => 6-Carboxy-5,6,7,8-tetrahydropterin. 7,8-Dihydroneopterin 3'-triphosphate + H2O <=> 6-Carboxy-5,6,7,8-tetrahydropterin + Acetaldehyde + Triphosphate (R09959, EC 4.1.2.50). Catalysed by 6-pyruvoyltetrahydropterin/6-carboxytetrahydropterin synthase: GSTEN00013192G001.
  Dihydrofolate <=> Folate. Dihydrofolate + NAD+ <=> Folate + NADH + H+ (R02235, EC 1.5.1.3). Catalysed by dihydrofolate reductase: GSTEN00007900G001, GSTEN00015908G001.
  Folate => Tetrahydrofolate. Tetrahydrofolate + 2 NAD+ <=> Folate + 2 NADH + 2 H+ (R00937, EC 1.5.1.3). Catalysed by dihydrofolate reductase: GSTEN00007900G001, GSTEN00015908G001.
  Folate => Tetrahydrofolate. Tetrahydrofolate + 2 NADP+ <=> Folate + 2 NADPH + 2 H+ (R00940, EC 1.5.1.3). Catalysed by dihydrofolate reductase: GSTEN00007900G001, GSTEN00015908G001.
  Dihydrofolate <=> Folate. Dihydrofolate + NADP+ <=> Folate + NADPH + H+ (R02236, EC 1.5.1.3). Catalysed by dihydrofolate reductase: GSTEN00007900G001, GSTEN00015908G001.
  6-Pyruvoyltetrahydropterin => 6-Lactoyl-5,6,7,8-tetrahydropterin. 6-Lactoyl-5,6,7,8-tetrahydropterin + NADP+ <=> 6-Pyruvoyltetrahydropterin + NADPH + H+ (R04285, EC 1.1.1.184). Catalysed by carbonyl reductase 1: GSTEN00018781G001.
  6-Lactoyl-5,6,7,8-tetrahydropterin => Tetrahydrobiopterin. Tetrahydrobiopterin + NADP+ <=> 6-Lactoyl-5,6,7,8-tetrahydropterin + NADPH + H+ (R01813, EC 1.1.1.153). Catalysed by sepiapterin reductase: GSTEN00037896G001, GSTEN00037979G001.
  Tetrahydrobiopterin => 4a-Hydroxytetrahydrobiopterin. L-Phenylalanine + Tetrahydrobiopterin + Oxygen <=> L-Tyrosine + 4a-Hydroxytetrahydrobiopterin (R07211, EC 1.14.16.1). Catalysed by phenylalanine-4-hydroxylase: GSTEN00000448G001, GSTEN00023798G001.
  4a-Hydroxytetrahydrobiopterin => Dihydrobiopterin. 4a-Hydroxytetrahydrobiopterin <=> Dihydrobiopterin + H2O (R04734, EC 4.2.1.96). Catalysed by 4a-hydroxytetrahydrobiopterin dehydratase: GSTEN00024536G001, GSTEN00029908G001.
  Dihydrobiopterin <=> Tetrahydrobiopterin. Dihydrobiopterin + NADH + H+ <=> Tetrahydrobiopterin + NAD+ (R01793, EC 1.5.1.34). Catalysed by dihydropteridine reductase: GSTEN00024438G001.
  Tetrahydrobiopterin => 4a-Hydroxytetrahydrobiopterin. L-Tyrosine + Tetrahydrobiopterin + Oxygen <=> 3,4-Dihydroxy-L-phenylalanine + 4a-Hydroxytetrahydrobiopterin (R07212, EC 1.14.16.2). Catalysed by tyrosine 3-monooxygenase: GSTEN00019792G001, GSTEN00023797G001.
  Tetrahydrobiopterin => 4a-Hydroxytetrahydrobiopterin. L-Tryptophan + Tetrahydrobiopterin + Oxygen <=> 5-Hydroxy-L-tryptophan + 4a-Hydroxytetrahydrobiopterin (R07213, EC 1.14.16.4). Catalysed by tryptophan 5-monooxygenase: GSTEN00006938G001.
  Dihydrobiopterin <=> Tetrahydrobiopterin. Dihydrobiopterin + NADPH + H+ <=> Tetrahydrobiopterin + NADP+ (R01794, EC 1.5.1.34). Catalysed by dihydropteridine reductase: GSTEN00024438G001.
  7,8-Dihydrobiopterin => Tetrahydrobiopterin. Tetrahydrobiopterin + NADP+ <=> 7,8-Dihydrobiopterin + NADPH + H+ (R11765, EC 1.5.1.3). Catalysed by dihydrofolate reductase: GSTEN00007900G001, GSTEN00015908G001.
  Sepiapterin => 7,8-Dihydrobiopterin. 7,8-Dihydrobiopterin + NADP+ <=> Sepiapterin + NADPH + H+ (R02975, EC 1.1.1.153, 1.1.1.184). Catalysed by sepiapterin reductase: GSTEN00037896G001, GSTEN00037979G001; carbonyl reductase 1: GSTEN00018781G001.
  6-Pyruvoyltetrahydropterin => 6-(1'-Hydroxy-2'-oxopropyl)-tetrahydropterin. 6-(1'-Hydroxy-2'-oxopropyl)-tetrahydropterin + NADP+ <=> 6-Pyruvoyltetrahydropterin + NADPH + H+ (R11763, EC 1.1.1.153). Catalysed by sepiapterin reductase: GSTEN00037896G001, GSTEN00037979G001.
  Molybdoenzyme molybdenum cofactor => Thio-molybdenum cofactor. Molybdoenzyme molybdenum cofactor + L-Cysteine + Reduced acceptor + H+ <=> Thio-molybdenum cofactor + L-Alanine + H2O + Acceptor (R11583, EC 2.8.1.9). Catalysed by molybdenum cofactor sulfurtransferase: GSTEN00005422G001.
  THF-polyglutamate => Tetrahydrofolate. THF-polyglutamate + (n-1) H2O <=> Tetrahydrofolate + (n-1) L-Glutamate (R04242, EC 3.4.19.9). Catalysed by gamma-glutamyl hydrolase: GSTEN00025459G001, GSTEN00030938G001.

Modules complete in this genome
  Tetrahydrobiopterin biosynthesis, GTP => BH4 (M00842)
  Molybdenum cofactor biosynthesis, GTP => molybdenum cofactor (M00880)
